Pathway: Cysteine and methionine metabolism - Spiribacter salinus
KEGG pathway ssal00270
Organism: Spiribacter salinus (Prokaryotes > Bacteria > other Gammaproteobacteria > Spiribacter)
Projected from a reference pathway through KEGG orthologs, so not all of it need apply to this organism.
Class: Metabolism > Amino acid metabolism

Cysteine biosynthesis, serine => cysteine (module M00021, complete in this genome)
(1) L-Serine <=> O-Acetyl-L-serine. L-Serine + Acetyl-CoA <=> O-Acetyl-L-serine + CoA (R00586, EC 2.3.1.30). Catalysed by serine O-acetyltransferase: SPISAL_02955.
(2) O-Acetyl-L-serine + Hydrogen sulfide => L-Cysteine. O-Acetyl-L-serine + Hydrogen sulfide <=> L-Cysteine + Acetate (R00897, EC 2.5.1.47). Catalysed by cysteine synthase: SPISAL_02840.

Methionine biosynthesis, aspartate => homoserine => methionine (module M00017, partly present)
(1) L-Aspartate => 4-Phospho-L-aspartate. ATP + L-Aspartate <=> ADP + 4-Phospho-L-aspartate (R00480, EC 2.7.2.4). Catalysed by aspartate kinase: SPISAL_03780.
(2) 4-Phospho-L-aspartate => L-Aspartate 4-semialdehyde. L-Aspartate 4-semialdehyde + Orthophosphate + NADP+ <=> 4-Phospho-L-aspartate + NADPH + H+ (R02291, EC 1.2.1.11). Catalysed by aspartate-semialdehyde dehydrogenase: SPISAL_06470.
(3) L-Aspartate 4-semialdehyde <=> L-Homoserine. L-Homoserine + NAD+ <=> L-Aspartate 4-semialdehyde + NADH + H+ (R01773, EC 1.1.1.3). Catalysed by homoserine dehydrogenase: SPISAL_04340. Alternatively: L-Homoserine + NADP+ <=> L-Aspartate 4-semialdehyde + NADPH + H+ (R01775, EC 1.1.1.3). Catalysed by homoserine dehydrogenase: SPISAL_04340.
(4) L-Homoserine <=> O-Succinyl-L-homoserine. Succinyl-CoA + L-Homoserine <=> CoA + O-Succinyl-L-homoserine (R01777, EC 2.3.1.46). Catalysed by homoserine O-acetyltransferase/O-succinyltransferase: metX (SPISAL_01595).
(5) O-Succinyl-L-homoserine => L-Cystathionine. Reaction R03260. No gene is listed for this step.
(6) From the product of step 3: L-Homoserine => O-Phospho-L-homoserine. Reaction R01771. No gene is listed for this step.
(7) O-Phospho-L-homoserine => L-Cystathionine. Reaction R13363. No gene is listed for this step.
(8) L-Cystathionine => L-Homocysteine. L-Cystathionine + H2O <=> L-Homocysteine + Ammonia + Pyruvate (R01286, EC 4.4.1.13). Catalysed by cysteine-S-conjugate beta-lyase: SPISAL_08320.
(9) L-Homocysteine => L-Methionine. Reaction R00946 or R04405. No gene is listed for this step.

Methionine degradation (module M00035, partly present)
(1) L-Methionine => S-Adenosyl-L-methionine. Orthophosphate + Diphosphate + S-Adenosyl-L-methionine <=> ATP + L-Methionine + H2O (R00177, EC 2.5.1.6). Catalysed by S-adenosylmethionine synthetase: SPISAL_01660.
(2) S-Adenosyl-L-methionine => S-Adenosyl-L-homocysteine. Reaction R04858. No gene is listed for this step.
(3) S-Adenosyl-L-homocysteine => L-Homocysteine. S-Adenosyl-L-homocysteine + H2O <=> Adenosine + L-Homocysteine (R00192, EC 3.13.2.1). Catalysed by adenosylhomocysteinase: SPISAL_01655.
(4) L-Serine + L-Homocysteine => L-Cystathionine. Reaction R01290. No gene is listed for this step.

Further reactions
5'-Methylthioadenosine => S-Methyl-5-thio-D-ribose 1-phosphate. 5'-Methylthioadenosine + Orthophosphate <=> Adenine + S-Methyl-5-thio-D-ribose 1-phosphate (R01402, EC 2.4.2.28). Catalysed by purine-nucleoside/S-methyl-5'-thioadenosine phosphorylase / adenosine deaminase: SPISAL_01940.
Methanethiol => L-Methionine. O-Acetyl-L-homoserine + Methanethiol <=> L-Methionine + Acetate (R00651, EC 2.5.1.49). Catalysed by O-acetylhomoserine (thiol)-lyase: SPISAL_08105.
5'-Methylthioadenosine => 5'-S-Methyl-5'-thioinosine. 5'-Methylthioadenosine + H2O <=> 5'-S-Methyl-5'-thioinosine + Ammonia (R09660, EC 3.5.4.31). Catalysed by 5-methylthioadenosine/S-adenosylhomocysteine deaminase: SPISAL_03340.
5'-S-Methyl-5'-thioinosine => S-Methyl-5-thio-D-ribose 1-phosphate. 5'-S-Methyl-5'-thioinosine + Orthophosphate <=> Hypoxanthine + S-Methyl-5-thio-D-ribose 1-phosphate (R09668, EC 2.4.2.44). Catalysed by 5'-methylthioinosine phosphorylase: SPISAL_04185.
S-Inosyl-L-homocysteine => S-Adenosyl-L-homocysteine. S-Adenosyl-L-homocysteine + H2O <=> S-Inosyl-L-homocysteine + Ammonia (R00193, EC 3.5.4.28). Catalysed by 5-methylthioadenosine/S-adenosylhomocysteine deaminase: SPISAL_03340.
L-Homoserine => O-Acetyl-L-homoserine. Acetyl-CoA + L-Homoserine <=> CoA + O-Acetyl-L-homoserine (R01776, EC 2.3.1.31). Catalysed by homoserine O-acetyltransferase/O-succinyltransferase: metX.
O-Acetyl-L-homoserine => L-Homocysteine. O-Acetyl-L-homoserine + Hydrogen sulfide <=> L-Homocysteine + Acetate (R01287, EC 2.5.1.49). Catalysed by O-acetylhomoserine (thiol)-lyase: SPISAL_08105.
O-Acetyl-L-homoserine => L-Homocysteine. O-Acetyl-L-homoserine + Thiosulfate + Thioredoxin + H+ <=> L-Homocysteine + Sulfite + Thioredoxin disulfide + Acetate (R02026). Catalysed by O-acetylhomoserine (thiol)-lyase: SPISAL_08105.
2-Oxobutanoate <=> (S)-2-Aminobutanoate. (S)-2-Aminobutanoate + 2-Oxoglutarate <=> 2-Oxobutanoate + L-Glutamate (R10991, EC 2.6.1.42). Catalysed by branched-chain amino acid aminotransferase: SPISAL_00645.
(S)-2-Aminobutanoate => gamma-L-Glutamyl-L-2-aminobutyrate. ATP + L-Glutamate + (S)-2-Aminobutanoate <=> ADP + Orthophosphate + gamma-L-Glutamyl-L-2-aminobutyrate (R10993, EC 6.3.2.2). Catalysed by glutamate---cysteine ligase: SPISAL_03710.
gamma-L-Glutamyl-L-2-aminobutyrate => Ophthalmate. ATP + gamma-L-Glutamyl-L-2-aminobutyrate + Glycine <=> ADP + Orthophosphate + Ophthalmate (R10994, EC 6.3.2.3). Catalysed by glutathione synthase: SPISAL_01640.
O-Succinyl-L-homoserine => L-Homocysteine. O-Succinyl-L-homoserine + Hydrogen sulfide <=> L-Homocysteine + Succinate (R01288, EC 2.5.1.-). Catalysed by O-succinylhomoserine sulfhydrylase: SPISAL_06420.
L-Cysteine <=> Pyruvate. L-Cysteine + H2O <=> Hydrogen sulfide + Pyruvate + Ammonia (R00782, EC 4.4.1.13). Catalysed by cysteine-S-conjugate beta-lyase: SPISAL_08320.
3-Sulfino-L-alanine => 3-Sulfinylpyruvate. 3-Sulfino-L-alanine + 2-Oxoglutarate <=> 3-Sulfinylpyruvate + L-Glutamate (R02619, EC 2.6.1.1). Catalysed by aspartate aminotransferase: SPISAL_03465.
Mercaptopyruvate => Pyruvate. Mercaptopyruvate + Thioredoxin <=> Hydrogen sulfide + Pyruvate + Thioredoxin disulfide (R03105, EC 2.8.1.2). Catalysed by thiosulfate/3-mercaptopyruvate sulfurtransferase: SPISAL_00775, SPISAL_05260.
L-Cysteine <=> Mercaptopyruvate. L-Cysteine + 2-Oxoglutarate <=> Mercaptopyruvate + Glutamate (R00896, EC 2.6.1.1). Catalysed by aspartate aminotransferase: SPISAL_03465.
L-Cysteate <=> 3-Sulfopyruvate. L-Cysteate + 2-Oxoglutarate <=> 3-Sulfopyruvate + L-Glutamate (R02433, EC 2.6.1.1). Catalysed by aspartate aminotransferase: SPISAL_03465.
L-Cystine => Thiocysteine. L-Cystine + H2O <=> Pyruvate + Ammonia + Thiocysteine (R02408, EC 4.4.1.13). Catalysed by cysteine-S-conjugate beta-lyase: SPISAL_08320.
O-Phospho-L-serine <=> 3-Phosphonooxypyruvate. O-Phospho-L-serine + 2-Oxoglutarate <=> 3-Phosphonooxypyruvate + L-Glutamate (R04173, EC 2.6.1.52). Catalysed by phosphoserine aminotransferase: SPISAL_03355.
3-Phosphonooxypyruvate <=> 3-Phospho-D-glycerate. 3-Phospho-D-glycerate + NAD+ <=> 3-Phosphonooxypyruvate + NADH + H+ (R01513, EC 1.1.1.95). Catalysed by D-3-phosphoglycerate dehydrogenase / 2-oxoglutarate reductase: SPISAL_03360.
O-Phospho-L-serine => L-Cysteine. O-Phospho-L-serine + Hydrogen sulfide <=> L-Cysteine + Orthophosphate (R07274, EC 2.5.1.47). Catalysed by cysteine synthase: SPISAL_02840.
O-Acetyl-L-serine => S-Sulfo-L-cysteine. O-Acetyl-L-serine + Thiosulfate <=> S-Sulfo-L-cysteine + Acetate (R03132, EC 2.5.1.144). Catalysed by S-sulfo-L-cysteine synthase (O-acetyl-L-serine-dependent): SPISAL_03920.
(2R)-3-Sulfolactate <=> 3-Sulfopyruvate. (2R)-3-Sulfolactate + NAD+ <=> 3-Sulfopyruvate + NADH + H+ (R07136, EC 1.1.1.37). Catalysed by malate dehydrogenase: SPISAL_07340.
(2R)-3-Sulfolactate <=> 3-Sulfopyruvate. (2R)-3-Sulfolactate + NADP+ <=> 3-Sulfopyruvate + NADPH + H+ (R07137, EC 1.1.1.338). Catalysed by (2R)-3-sulfolactate dehydrogenase (NADP+): SPISAL_05330.

Modules complete in this genome
Cysteine biosynthesis, serine => cysteine (M00021)
